Pathway: Aminoacyl-tRNA biosynthesis - Campylobacter hepaticus
KEGG pathway chw00970
Organism: Campylobacter hepaticus (Prokaryotes > Bacteria > Campylobacterota > Campylobacter)
Genes are placed on KEGG's reference pathway by orthology. The organism may not use every step.
Only part of this genome's gene assignments is listed here.
Class: Genetic Information Processing > Translation

Reactions
L-Asparaginyl-tRNA(Asn) => L-Aspartyl-tRNA(Asn). L-Asparaginyl-tRNA(Asn) + L-Glutamate + Orthophosphate + ADP <=> L-Aspartyl-tRNA(Asn) + L-Glutamine + ATP + H2O (R04212, EC 6.3.5.6). Catalysed by aspartyl-tRNA(Asn)/glutamyl-tRNA(Gln) amidotransferase subunit A: gatA (A2J15_001670); aspartyl-tRNA(Asn)/glutamyl-tRNA(Gln) amidotransferase subunit B: gatB (A2J15_001010); aspartyl-tRNA(Asn)/glutamyl-tRNA(Gln) amidotransferase subunit C: gatC (A2J15_007490).
L-Glutamate => L-Glutamyl-tRNA(Gln). ATP + L-Glutamate + tRNA(Gln) <=> AMP + Diphosphate + L-Glutamyl-tRNA(Gln) (R03651, EC 6.1.1.24). Catalysed by nondiscriminating glutamyl-tRNA synthetase: A2J15_002575.
Glutaminyl-tRNA => L-Glutamyl-tRNA(Gln). Glutaminyl-tRNA + L-Glutamate + Orthophosphate + ADP <=> L-Glutamyl-tRNA(Gln) + L-Glutamine + ATP + H2O (R03905, EC 6.3.5.7). Catalysed by aspartyl-tRNA(Asn)/glutamyl-tRNA(Gln) amidotransferase subunit A: gatA; aspartyl-tRNA(Asn)/glutamyl-tRNA(Gln) amidotransferase subunit B: gatB; aspartyl-tRNA(Asn)/glutamyl-tRNA(Gln) amidotransferase subunit C: gatC.
Glycine => Glycyl-tRNA(Gly). ATP + Glycine + tRNA(Gly) <=> AMP + Diphosphate + Glycyl-tRNA(Gly) (R03654, EC 6.1.1.14). Catalysed by glycyl-tRNA synthetase alpha chain: glyQ (A2J15_003170).
L-Histidine => L-Histidyl-tRNA(His). ATP + L-Histidine + tRNA(His) <=> AMP + Diphosphate + L-Histidyl-tRNA(His) (R03655, EC 6.1.1.21). Catalysed by histidyl-tRNA synthetase: A2J15_002915.
L-Lysine => L-Lysyl-tRNA. ATP + L-Lysine + tRNA(Lys) <=> AMP + Diphosphate + L-Lysyl-tRNA (R03658, EC 6.1.1.6). Catalysed by lysyl-tRNA synthetase, class II: lysS (A2J15_007505).
L-Phenylalanine => L-Phenylalanyl-tRNA(Phe). ATP + L-Phenylalanine + tRNA(Phe) <=> AMP + Diphosphate + L-Phenylalanyl-tRNA(Phe) (R03660, EC 6.1.1.20). Catalysed by phenylalanyl-tRNA synthetase alpha chain: A2J15_002395.
L-Tryptophan => L-Tryptophanyl-tRNA(Trp). ATP + L-Tryptophan + tRNA(Trp) <=> AMP + Diphosphate + L-Tryptophanyl-tRNA(Trp) (R03664, EC 6.1.1.2). Catalysed by tryptophanyl-tRNA synthetase: trpS (A2J15_007445).
L-Glutamate => L-Glutamyl-tRNA(Glu). tRNA(Glu) + L-Glutamate + ATP <=> L-Glutamyl-tRNA(Glu) + Diphosphate + AMP (R05578, EC 6.1.1.24). Catalysed by nondiscriminating glutamyl-tRNA synthetase: A2J15_002575.
L-Seryl-tRNA(Sec) => L-Selenocysteinyl-tRNA(Sec). L-Seryl-tRNA(Sec) + Selenophosphoric acid <=> L-Selenocysteinyl-tRNA(Sec) + Orthophosphate (R08219, EC 2.9.1.1). Catalysed by L-seryl-tRNA(Ser) seleniumtransferase: A2J15_004665.

Other genes on the map
A2J15_005830: tRNA-Ala [K14218]
A2J15_002175: tRNA-Asp [K14221]
A2J15_000060: tRNA-Ile [K14227]
A2J15_000610: tRNA-Met [K14230]
A2J15_000605: tRNA-Phe [K14231]
A2J15_000310: tRNA-Trp [K14235]
A2J15_002190: tRNA-Val [K14237]
A2J15_003955: tRNA-Sec [K14238]
